# Glutathione metabolism - Shewanella rhizosphaerae
KEGG pathway srhs00480
Organism: Shewanella rhizosphaerae (Prokaryotes > Bacteria > other Gammaproteobacteria > Shewanella)
Derived from the reference map by orthology, which does not show that the pathway is active here.
Class: Metabolism > Metabolism of other amino acids

[Glutathione biosynthesis, glutamate => glutathione (module M00118, complete in this genome)]
(1) L-Glutamate => gamma-L-Glutamyl-L-cysteine. ATP + L-Glutamate + L-Cysteine <=> ADP + Orthophosphate + gamma-L-Glutamyl-L-cysteine (R00894, EC 6.3.2.2). Catalysed by glutamate---cysteine ligase: gshA (K0I63_06255).
(2) gamma-L-Glutamyl-L-cysteine => Glutathione. ATP + gamma-L-Glutamyl-L-cysteine + Glycine <=> ADP + Orthophosphate + Glutathione (R00497, EC 6.3.2.3). Catalysed by glutathione synthase: gshB (K0I63_15000), gshB (K0I63_16675).

[Further reactions]
5-Oxoproline => L-Glutamate. ATP + 5-Oxoproline + 2 H2O <=> ADP + Orthophosphate + L-Glutamate (R00251, EC 3.5.2.9). Catalysed by 5-oxoprolinase (ATP-hydrolysing) subunit A: pxpA (K0I63_00025); 5-oxoprolinase (ATP-hydrolysing) subunit B: pxpB (K0I63_00035); 5-oxoprolinase (ATP-hydrolysing) subunit C: K0I63_00030.
NADPH + Glutathione disulfide => NADP+ + Glutathione. 2 Glutathione + NADP+ <=> Glutathione disulfide + NADPH + H+ (R00115, EC 1.8.1.7). Catalysed by glutathione reductase (NADPH): gorA (K0I63_18970).
Glutathione => Glutathione disulfide. Hydrogen peroxide + 2 Glutathione <=> Glutathione disulfide + 2 H2O (R00274, EC 1.11.1.9). Catalysed by glutathione peroxidase: K0I63_14165.
Glutathione => Cys-Gly + L-Glutamate. Glutathione + H2O <=> Cys-Gly + L-Glutamate (R00494, EC 3.4.19.13). Catalysed by gamma-glutamyltranspeptidase / glutathione hydrolase: ggt (K0I63_11195).
Cys-Gly => Glycine + L-Cysteine. Cys-Gly + H2O <=> L-Cysteine + Glycine (R00899, EC 3.4.11.1, 3.4.11.2, 3.4.11.23, 3.4.13.-). Catalysed by leucyl aminopeptidase: pepA (K0I63_04835), K0I63_08585, K0I63_14745; aminopeptidase N: K0I63_04320, pepN (K0I63_09230); dipeptidase D: K0I63_14750; PepB aminopeptidase: pepB (K0I63_16200).
Glutathione + L-Amino acid => (5-L-Glutamyl)-L-amino acid + Cys-Gly. Glutathione + L-Amino acid <=> Cys-Gly + (5-L-Glutamyl)-L-amino acid (R01262, EC 2.3.2.2). Catalysed by gamma-glutamyltranspeptidase / glutathione hydrolase: ggt.
RX + Glutathione => R-S-Glutathione. RX + Glutathione <=> Halide + R-S-Glutathione (R03522, EC 2.5.1.18). Catalysed by glutathione S-transferase: K0I63_00130, K0I63_14105, K0I63_15405, K0I63_16590.
R-S-Glutathione => R-S-Cysteinylglycine + L-Glutamate. R-S-Glutathione + H2O <=> R-S-Cysteinylglycine + L-Glutamate (R03916, EC 2.3.2.2). Catalysed by gamma-glutamyltranspeptidase / glutathione hydrolase: ggt.
R-S-Cysteinylglycine => S-Substituted L-cysteine + Glycine. R-S-Cysteinylglycine + H2O <=> S-Substituted L-cysteine + Glycine (R04951, EC 3.4.11.1, 3.4.11.2, 3.4.11.23, 3.4.13.-). Catalysed by leucyl aminopeptidase: pepA, K0I63_08585, K0I63_14745; aminopeptidase N: K0I63_04320, pepN; dipeptidase D: K0I63_14750; PepB aminopeptidase: pepB.
Glutathione => Glutathione disulfide. 2 Glutathione + ROOH <=> Glutathione disulfide + H2O + ROH (R12578, EC 1.11.1.27). Catalysed by glutaredoxin/glutathione-dependent peroxiredoxin: K0I63_18870.
NADP+ => NADPH. Isocitrate + NADP+ <=> 2-Oxoglutarate + CO2 + NADPH + H+ (R00267, EC 1.1.1.42). Catalysed by isocitrate dehydrogenase: K0I63_08010.
NADP+ => NADPH. 6-Phospho-D-gluconate + NADP+ <=> D-Ribulose 5-phosphate + CO2 + NADPH + H+ (R01528, EC 1.1.1.44). Catalysed by 6-phosphogluconate dehydrogenase: gndA (K0I63_13275).
NADP+ => NADPH. beta-D-Glucose 6-phosphate + NADP+ <=> D-Glucono-1,5-lactone 6-phosphate + NADPH + H+ (R02736, EC 1.1.1.363, 1.1.1.49). Catalysed by glucose-6-phosphate 1-dehydrogenase: zwf (K0I63_10595).
L-Ornithine => Putrescine. L-Ornithine <=> Putrescine + CO2 (R00670, EC 4.1.1.17). Catalysed by ornithine decarboxylase: K0I63_17520.
Putrescine => Spermidine. S-Adenosylmethioninamine + Putrescine <=> 5'-Methylthioadenosine + Spermidine (R01920, EC 2.5.1.16). Catalysed by spermidine synthase: K0I63_03205.
Cadaverine => Aminopropylcadaverine. S-Adenosylmethioninamine + Cadaverine <=> 5'-Methylthioadenosine + Aminopropylcadaverine (R08359, EC 2.5.1.16). Catalysed by spermidine synthase: K0I63_03205.

[Modules complete in this genome]
Glutathione biosynthesis, glutamate => glutathione (M00118)
